Organism: Alkanindiges illinoisensis. Proteins placed by automatic annotation (unreviewed entries).

Sub-pathway: (R)-pantoate from 3-methyl-2-oxobutanoate
Step 1 of 2: 3-methyl-2-oxobutanoate hydroxymethyltransferase (EC 2.1.2.11). Genes: panB (E2B99_10950, A0A4Y7XAQ4)
  (6R)-5,10-methylene-5,6,7,8-tetrahydrofolate + 3-methyl-2-oxobutanoate + H2O = 2-dehydropantoate + (6S)-5,6,7,8-tetrahydrofolate [RHEA:11824]

Sub-pathway: beta-alanine from L-aspartate
Step 1 of 1: aspartate 1-decarboxylase (EC 4.1.1.11). Genes: panD (E2B99_03770, A0A4Y7XE45)
  L-aspartate + H(+) = beta-alanine + CO2 [RHEA:19497]

Sub-pathway: (R)-pantothenate from (R)-pantoate and beta-alanine
Step 1 of 1: pantoate--beta-alanine ligase (AMP-forming) (EC 6.3.2.1). Genes: panC (E2B99_10955, A0A4Y7XB07)
  (R)-pantoate + beta-alanine + ATP = (R)-pantothenate + AMP + diphosphate + H(+) [RHEA:10912]

Pathway: (R)-pantothenate biosynthesis (cofactor biosynthesis) in Alkanindiges illinoisensis.
